Organism: Ananas comosus
Source: MapMan bin assignment (PLAZA 5.0)

Genes assigned to this bin (1):
- Aco025772

MapMan bin: Cell cycle organisation > cytokinesis > preprophase microtubule organization > TON1-TRM-PP2A (TTP) preprophase band formation complex > PP2A-phosphatase regulatory component TON2/FASS
Identifier: 13.4.1.2.5
Parent bin: Cell cycle organisation > cytokinesis > preprophase microtubule organization > TON1-TRM-PP2A (TTP) preprophase band formation complex
